One subsystem of ecModel_batch_improved (Yeast-Species-GEMs, ec_Komagataella_pastoris_GEM), a genome-scale metabolic model of Komagataella phaffii GS115: 10 reactions and 8 genes.

- ATP + FMN + H+ => diphosphate + FAD in the cytoplasm. FMN adenylyltransferase (EC 2.7.7.2), encoded by PAS_chr1-3_0240.
- GTP + 3 H2O => 2,5-diamino-4-hydroxy-6-(5-phosphoribosylamino)pyrimidine + diphosphate + formate + 2 H+ in the cytoplasm. GTP cyclohydrolase II (EC 3.5.4.25), encoded by PAS_chr2-1_0736.
- 2,5-diamino-4-hydroxy-6-(5-phosphoribosylamino)pyrimidine + H+ + NADPH + 0.41667 prot_C4R3P7 => 2,5-diamino-6-(5-phosphono)ribitylamino-4(3H)-pyrimidinone + NADP(+) in the cytoplasm. 2,5-diamino-6-ribosylamino-4(3H)-pyrimidinone 5'-phosphate reductase (NADPH) (No1), encoded by PAS_chr3_0156.
- 2,5-diamino-6-(5-phosphono)ribitylamino-4(3H)-pyrimidinone + H+ + H2O => 5-amino-6-(5-phosphoribitylamino)uracil + ammonium in the cytoplasm. 2,5-diamino-6-ribitylamino-4(3H)-pyrimidinone 5'-phosphate deaminase (EC 3.5.4.26, 5.4.99.28), encoded by PAS_chr1-3_0239.
- D-ribulose 5-phosphate + 3.9683e-05 prot_C4R3Q8 => 2-hydroxy-3-oxobutyl phosphate + formate + H+ in the cytoplasm. 3,4-dihydroxy-2-butanone-4-phosphate synthase (No1), encoded by PAS_chr3_0167.
- 2-hydroxy-3-oxobutyl phosphate + 5-amino-6-(D-ribitylamino)uracil + 0.003655 prot_C4R6B4 => 6,7-dimethyl-8-(1-D-ribityl)lumazine + 2 H2O + phosphate in the cytoplasm. riboflavin synthase (No1), encoded by PAS_chr3_1037.
- 2 6,7-dimethyl-8-(1-D-ribityl)lumazine => 5-amino-6-(D-ribitylamino)uracil + riboflavin in the cytoplasm. riboflavin synthase (EC 2.5.1.9), encoded by PAS_chr4_0081.
- FMN [extracellular] + H2O [extracellular] + 6.7999e-09 prot_C4QZN1 [cytoplasm] => phosphate [extracellular] + riboflavin [extracellular]. acid phosphatase (secreted) (No1), encoded by PAS_chr2-1_0103.
- 2 H2O [extracellular] + TDP [extracellular] + 4.0258e-06 prot_C4QZN1 [cytoplasm] => H+ [extracellular] + 2 phosphate [extracellular] + thiamine [extracellular]. thiamin diphosphatase (No1), encoded by PAS_chr2-1_0103.
- H2O [extracellular] + TMP [extracellular] + 6.7999e-09 prot_C4QZN1 [cytoplasm] => phosphate [extracellular] + thiamine [extracellular]. thiamin phosphatase (No1), encoded by PAS_chr2-1_0103.

Genes: PAS_chr1-3_0239, PAS_chr1-3_0240, PAS_chr2-1_0736, PAS_chr4_0081, PAS_chr3_0156, PAS_chr3_0167, PAS_chr2-1_0103, PAS_chr3_1037

Subsystem: Riboflavin metabolism